L-valine biosynthesis in Phyllobacterium endophyticum

Class: Amino-acid biosynthesis. Proteins placed by automatic annotation (unreviewed entries).

Sub-pathway: L-valine from pyruvate
Step 1 of 4: acetolactate synthase (EC 2.2.1.6). Genes: CU100_18750 (A0A2P7AND5), CU100_18755 (A0A2P7AND6)
  2 pyruvate + H(+) = (2S)-2-acetolactate + CO2 [RHEA:25249]
Step 2 of 4: ketol-acid reductoisomerase (NADP(+)) (EC 1.1.1.86); ketol-acid reductoisomerase [NAD(P)(+)] (EC 1.1.1.383). Genes: ilvC (CU100_18700, A0A2P7AND0)
  (2R)-2,3-dihydroxy-3-methylbutanoate + NADP(+) = (2S)-2-acetolactate + NADPH + H(+) [RHEA:22068]
  (2R,3R)-2,3-dihydroxy-3-methylpentanoate + NADP(+) = (S)-2-ethyl-2-hydroxy-3-oxobutanoate + NADPH + H(+) [RHEA:13493]
Step 3 of 4: dihydroxy-acid dehydratase (EC 4.2.1.9). Genes: ilvD (CU100_02435, A0A2P7AZL9)
  (2R,3R)-2,3-dihydroxy-3-methylpentanoate = (S)-3-methyl-2-oxopentanoate + H2O [RHEA:27694]
  (2R)-2,3-dihydroxy-3-methylbutanoate = 3-methyl-2-oxobutanoate + H2O [RHEA:24809]
Step 4 of 4: branched-chain-amino-acid transaminase (EC 2.6.1.42). Genes: ilvE (CU100_21155, A0A2P7APJ5)
  L-leucine + 2-oxoglutarate = 4-methyl-2-oxopentanoate + L-glutamate [RHEA:18321]
  L-isoleucine + 2-oxoglutarate = (S)-3-methyl-2-oxopentanoate + L-glutamate [RHEA:24801]
  L-valine + 2-oxoglutarate = 3-methyl-2-oxobutanoate + L-glutamate [RHEA:24813]
